GDP-L-fucose biosynthesis via de novo pathway in Roseivivax jejudonensis

Class: Nucleotide-sugar biosynthesis. Proteins placed by automatic annotation (unreviewed entries).

Sub-pathway: GDP-L-fucose from GDP-alpha-D-mannose
Step 2 of 2: GDP-L-fucose synthase (EC 1.1.1.271). Genes: fcl (ROJ8625_00290, A0A1X6Y669)
  GDP-beta-L-fucose + NADP(+) = GDP-4-dehydro-alpha-D-rhamnose + NADPH + H(+) [RHEA:18885]
